A KEGG organism pathway
Organism: Shinella oryzae (Prokaryotes > Bacteria > Alphaproteobacteria > Shinella)
The steps and any description are KEGG's general ones. This genome's genes are matched to them by orthology.
Only part of this genome's gene assignments is listed here.

Reactions
di-trans,poly-cis-Undecaprenyl diphosphate => di-trans,poly-cis-Undecaprenyl phosphate. di-trans,poly-cis-Undecaprenyl diphosphate + H2O <=> di-trans,poly-cis-Undecaprenyl phosphate + Orthophosphate (R05627, EC 3.6.1.27). Catalysed by undecaprenyl-diphosphatase: K6301_16055.

Name of this pathway: Teichoic acid biosynthesis - Shinella oryzae
KEGG pathway soj00552
Class: Metabolism > Glycan biosynthesis and metabolism
